# Ribosome biogenesis in eukaryotes - Shewanella cyperi
KEGG pathway scyp03008
Organism: Shewanella cyperi (Prokaryotes > Bacteria > other Gammaproteobacteria > Shewanella)
The steps and any description are KEGG's general ones. This genome's genes are matched to them by orthology.
Only part of this genome's gene assignments is listed here.
Class: Genetic Information Processing > Translation

## Genes
  rnc (JYB88_03985): ribonuclease III [K03685; EC 3.1.26.3]
  orn (JYB88_14960): oligoribonuclease [K13288; EC 3.1.-.-]
